AGORA2 Roseburia intestinalis ERR2230070: Vitamin B2 metabolism
Organism: Roseburia intestinalis ERR2230070
10 reactions and 10 genes.

1. 3,4-Dihydroxy-2-butanone-4-phosphate synthase (DB4PS), EC 4.1.99.12
   D-ribulose 5-phosphate(2-) => 3,4-dihydroxy-2-butanone 4-phosphate + Formate + proton  (cytosol)
   Genes: ERR2230070.contigs.RAST.CDS.2842 and ERR2230070.contigs.RAST.CDS.2842

2. riboflavin synthase (RBFSa), EC 2.5.1.9
   4-(1-D-Ribitylamino)-5-aminouracil + 3,4-dihydroxy-2-butanone 4-phosphate => 6,7-Dimethyl-8-(1-D-ribityl)lumazine + 2 Water + hydrogenphosphate  (cytosol)
   Genes: ERR2230070.contigs.RAST.CDS.2841

3. riboflavin synthase (RBFSb), EC 2.5.1.9
   2 6,7-Dimethyl-8-(1-D-ribityl)lumazine => 4-(1-D-Ribitylamino)-5-aminouracil + Riboflavin  (cytosol)
   Genes: ERR2230070.contigs.RAST.CDS.2843

4. Riboflavin Kinase (RBFK), EC 2.7.1.26
   ATP + Riboflavin => ADP + FMN + proton  (cytosol)
   Genes: ERR2230070.contigs.RAST.CDS.3190 and ERR2230070.contigs.RAST.CDS.3190

5. FMN Adenylyltransferase (FMNAT), EC 2.7.7.2
   ATP + FMN + proton => Flavin adenine dinucleotide oxidized + Diphosphate  (cytosol)
   Genes: ERR2230070.contigs.RAST.CDS.3190 and ERR2230070.contigs.RAST.CDS.3190

6. GTP cyclohydrolase II (GTPCII), EC 3.5.4.25
   GTP + 3 Water => 2,5-Diamino-6-hydroxy-4-(5-phosphoribosylamino)-pyrimidine + Formate + 2 proton + Diphosphate  (cytosol)
   Genes: ERR2230070.contigs.RAST.CDS.2842

7. diaminohydroxyphosphoribosylaminopyrimidine deaminase (DHPPDA), EC 3.5.4.26
   2,5-Diamino-6-hydroxy-4-(5-phosphoribosylamino)-pyrimidine + Water + proton => 5-Amino-6-(5-phosphoribosylamino)uracil + Ammonium  (cytosol)
   Genes: ERR2230070.contigs.RAST.CDS.2844 and ERR2230070.contigs.RAST.CDS.2844

8. 5-amino-6-(5-phosphoribosylamino)uracil reductase (APRAUR), EC 1.1.1.193
   5-Amino-6-(5-phosphoribosylamino)uracil + proton + Nicotinamide adenine dinucleotide phosphate - reduced => 5-Amino-6-(5-phosphoribitylamino)uracil + Nicotinamide adenine dinucleotide phosphate  (cytosol)
   Genes: ERR2230070.contigs.RAST.CDS.2844

9. GTP diphosphokinase (GTPDPK), EC 2.7.6.5
   ATP + GTP => AMP + Guanosine 3-diphosphate 5-triphosphate + proton  (cytosol)
   Genes: ERR2230070.contigs.RAST.CDS.2610 or (ERR2230070.contigs.RAST.CDS.1268 or ERR2230070.contigs.RAST.CDS.1504 or ERR2230070.contigs.RAST.CDS.2269)

10. 5-Nucleotidase (dTMP) (NTD5_a), EC 3.1.3.35, 3.1.3.5, 3.1.3.89
   Water + NMN => hydrogenphosphate + N-Ribosylnicotinamide  (cytosol)
   Genes: ERR2230070.contigs.RAST.CDS.2119

Genes: ERR2230070.contigs.RAST.CDS.2844, ERR2230070.contigs.RAST.CDS.2842, ERR2230070.contigs.RAST.CDS.3190, ERR2230070.contigs.RAST.CDS.2610, ERR2230070.contigs.RAST.CDS.1268, ERR2230070.contigs.RAST.CDS.1504, ERR2230070.contigs.RAST.CDS.2269, ERR2230070.contigs.RAST.CDS.2119, ERR2230070.contigs.RAST.CDS.2841, ERR2230070.contigs.RAST.CDS.2843